Glycine biosynthesis in Streptomyces zhaozhouensis

Class: Amino-acid biosynthesis. Proteins placed by automatic annotation (unreviewed entries).

Sub-pathway: glycine from L-serine
Step 1 of 1: glycine hydroxymethyltransferase (EC 2.1.2.1). Genes: glyA (SAMN06297387_13012, A0A286E8V8)
  (6R)-5,10-methylene-5,6,7,8-tetrahydrofolate + glycine + H2O = (6S)-5,6,7,8-tetrahydrofolate + L-serine [RHEA:15481]
